# Purine metabolism - Adhaeribacter radiodurans
KEGG pathway add00230
Organism: Adhaeribacter radiodurans (Prokaryotes > Bacteria > Bacteroidota > Adhaeribacter)
Projected from a reference pathway through KEGG orthologs, so not all of it need apply to this organism.
Class: Metabolism > Nucleotide metabolism

De novo purine biosynthesis, PRPP + glutamine => IMP (module M00048, complete in this genome)
1. 5-Phospho-alpha-D-ribose 1-diphosphate + L-Glutamine => 5-Phosphoribosylamine. 5-Phosphoribosylamine + Diphosphate + L-Glutamate <=> L-Glutamine + 5-Phospho-alpha-D-ribose 1-diphosphate + H2O (R01072, EC 2.4.2.14). Catalysed by amidophosphoribosyltransferase: HUW48_20835.
2. 5-Phosphoribosylamine => 5'-Phosphoribosylglycinamide. ATP + 5-Phosphoribosylamine + Glycine <=> ADP + Orthophosphate + 5'-Phosphoribosylglycinamide (R04144, EC 6.3.4.13). Catalysed by phosphoribosylamine---glycine ligase: purD (HUW48_01860).
3. 5'-Phosphoribosylglycinamide => 5'-Phosphoribosyl-N-formylglycinamide. 10-Formyltetrahydrofolate + 5'-Phosphoribosylglycinamide <=> Tetrahydrofolate + 5'-Phosphoribosyl-N-formylglycinamide (R04325, EC 2.1.2.2). Catalysed by phosphoribosylglycinamide formyltransferase 1: purN (HUW48_02430).
4. 5'-Phosphoribosyl-N-formylglycinamide => 2-(Formamido)-N1-(5'-phosphoribosyl)acetamidine. ATP + 5'-Phosphoribosyl-N-formylglycinamide + L-Glutamine + H2O <=> ADP + Orthophosphate + 2-(Formamido)-N1-(5'-phosphoribosyl)acetamidine + L-Glutamate (R04463, EC 6.3.5.3). Catalysed by phosphoribosylformylglycinamidine synthase subunit PurS: purS (HUW48_20105); phosphoribosylformylglycinamidine synthase subunit PurQ / glutaminase: purQ (HUW48_20075); phosphoribosylformylglycinamidine synthase subunit PurL: purL (HUW48_01575).
5. 2-(Formamido)-N1-(5'-phosphoribosyl)acetamidine => Aminoimidazole ribotide. ATP + 2-(Formamido)-N1-(5'-phosphoribosyl)acetamidine <=> ADP + Orthophosphate + Aminoimidazole ribotide (R04208, EC 6.3.3.1). Catalysed by phosphoribosylformylglycinamidine cyclo-ligase: HUW48_06320.
6. Aminoimidazole ribotide => 5-Carboxyamino-1-(5-phospho-D-ribosyl)imidazole. ATP + Aminoimidazole ribotide + HCO3- <=> ADP + Orthophosphate + 5-Carboxyamino-1-(5-phospho-D-ribosyl)imidazole (R07404, EC 6.3.4.18). Catalysed by 5-(carboxyamino)imidazole ribonucleotide synthase: HUW48_01680.
7. 5-Carboxyamino-1-(5-phospho-D-ribosyl)imidazole <=> 1-(5-Phospho-D-ribosyl)-5-amino-4-imidazolecarboxylate (R07405, EC 5.4.99.18). Catalysed by 5-(carboxyamino)imidazole ribonucleotide mutase: purE (HUW48_01685).
8. 1-(5-Phospho-D-ribosyl)-5-amino-4-imidazolecarboxylate <=> 1-(5'-Phosphoribosyl)-5-amino-4-(N-succinocarboxamide)-imidazole. ATP + 1-(5-Phospho-D-ribosyl)-5-amino-4-imidazolecarboxylate + L-Aspartate <=> ADP + Orthophosphate + 1-(5'-Phosphoribosyl)-5-amino-4-(N-succinocarboxamide)-imidazole (R04591, EC 6.3.2.6). Catalysed by phosphoribosylaminoimidazole-succinocarboxamide synthase: HUW48_05290.
9. 1-(5'-Phosphoribosyl)-5-amino-4-(N-succinocarboxamide)-imidazole <=> 1-(5'-Phosphoribosyl)-5-amino-4-imidazolecarboxamide. 1-(5'-Phosphoribosyl)-5-amino-4-(N-succinocarboxamide)-imidazole <=> Fumarate + 1-(5'-Phosphoribosyl)-5-amino-4-imidazolecarboxamide (R04559, EC 4.3.2.2). Catalysed by adenylosuccinate lyase: purB (HUW48_21005).
10. 1-(5'-Phosphoribosyl)-5-amino-4-imidazolecarboxamide => 1-(5'-Phosphoribosyl)-5-formamido-4-imidazolecarboxamide. 10-Formyltetrahydrofolate + 1-(5'-Phosphoribosyl)-5-amino-4-imidazolecarboxamide <=> Tetrahydrofolate + 1-(5'-Phosphoribosyl)-5-formamido-4-imidazolecarboxamide (R04560, EC 2.1.2.3). Catalysed by phosphoribosylaminoimidazolecarboxamide formyltransferase / IMP cyclohydrolase: purH (HUW48_02435).
11. 1-(5'-Phosphoribosyl)-5-formamido-4-imidazolecarboxamide <=> IMP. IMP + H2O <=> 1-(5'-Phosphoribosyl)-5-formamido-4-imidazolecarboxamide (R01127, EC 3.5.4.10). Catalysed by phosphoribosylaminoimidazolecarboxamide formyltransferase / IMP cyclohydrolase: purH.

Guanine ribonucleotide biosynthesis, IMP => GDP,GTP (module M00050, complete in this genome)
1. IMP => Xanthosine 5'-phosphate. IMP + NAD+ + H2O <=> Xanthosine 5'-phosphate + NADH + H+ (R01130, EC 1.1.1.205). Catalysed by IMP dehydrogenase: guaB (HUW48_04300).
2. Xanthosine 5'-phosphate => GMP. ATP + Xanthosine 5'-phosphate + Ammonia <=> AMP + Diphosphate + GMP (R01230, EC 6.3.5.2). Catalysed by GMP synthase (glutamine-hydrolysing): guaA (HUW48_13520). Alternatively: ATP + Xanthosine 5'-phosphate + L-Glutamine + H2O <=> AMP + Diphosphate + GMP + L-Glutamate (R01231, EC 6.3.5.2). Catalysed by GMP synthase (glutamine-hydrolysing): guaA.
3. GMP <=> GDP. ATP + GMP <=> ADP + GDP (R00332, EC 2.7.4.8). Catalysed by guanylate kinase: gmk (HUW48_20750).
4. GDP <=> GTP. ATP + GDP <=> ADP + GTP (R00330, EC 2.7.4.6). Catalysed by nucleoside-diphosphate kinase: HUW48_02965.

Adenine ribonucleotide biosynthesis, IMP => ADP,ATP (module M00049, complete in this genome)
1. IMP => N6-(1,2-Dicarboxyethyl)-AMP. GTP + IMP + L-Aspartate <=> GDP + Orthophosphate + N6-(1,2-Dicarboxyethyl)-AMP (R01135, EC 6.3.4.4). Catalysed by adenylosuccinate synthase: HUW48_21075.
2. N6-(1,2-Dicarboxyethyl)-AMP => AMP. N6-(1,2-Dicarboxyethyl)-AMP <=> Fumarate + AMP (R01083, EC 4.3.2.2). Catalysed by adenylosuccinate lyase: purB.
3. AMP <=> ADP. ATP + AMP <=> 2 ADP (R00127, EC 2.7.4.3). Catalysed by adenylate kinase: HUW48_05770.
4. ADP <=> ATP. ATP + NDP <=> ADP + Nucleoside triphosphate (R00331, EC 2.7.4.6). Catalysed by nucleoside-diphosphate kinase: HUW48_02965.

Deoxyribonucleotide biosynthesis, ADP/GDP/CDP/UDP => dATP/dGTP/dCTP/dUTP (module M00053, complete in this genome)
1. ADP => dADP. dADP + Thioredoxin disulfide + H2O <=> Thioredoxin + ADP (R02017, EC 1.17.4.1). Catalysed by ribonucleoside-diphosphate reductase alpha chain: HUW48_23595; ribonucleoside-diphosphate reductase beta chain: HUW48_23600.
2. dADP <=> dATP. ATP + dADP <=> ADP + dATP (R01137, EC 2.7.4.6). Catalysed by nucleoside-diphosphate kinase: HUW48_02965.
3. New starting compound: GDP => dGDP. dGDP + Thioredoxin disulfide + H2O <=> GDP + Thioredoxin (R02019, EC 1.17.4.1). Catalysed by ribonucleoside-diphosphate reductase alpha chain: HUW48_23595; ribonucleoside-diphosphate reductase beta chain: HUW48_23600.
4. dGDP <=> dGTP. ATP + dGDP <=> ADP + dGTP (R01857, EC 2.7.4.6). Catalysed by nucleoside-diphosphate kinase: HUW48_02965.
5. New starting compound: CDP => dCDP. dCDP + Thioredoxin disulfide + H2O <=> Thioredoxin + CDP (R02024, EC 1.17.4.1). Catalysed by ribonucleoside-diphosphate reductase alpha chain: HUW48_23595; ribonucleoside-diphosphate reductase beta chain: HUW48_23600.
6. dCDP => dCTP. ATP + dCDP <=> ADP + dCTP (R02326, EC 2.7.4.6). Catalysed by nucleoside-diphosphate kinase: HUW48_02965.
7. New starting compound: UDP => dUDP. dUDP + Thioredoxin disulfide + H2O <=> Thioredoxin + UDP (R02018, EC 1.17.4.1). Catalysed by ribonucleoside-diphosphate reductase alpha chain: HUW48_23595; ribonucleoside-diphosphate reductase beta chain: HUW48_23600.
8. dUDP => dUTP. ATP + dUDP <=> ADP + dUTP (R02331, EC 2.7.4.6). Catalysed by nucleoside-diphosphate kinase: HUW48_02965.

Guanine ribonucleotide degradation, GMP => Urate (module M00959, complete in this genome)
1. GMP => Guanosine. GMP + H2O <=> Guanosine + Orthophosphate (R01227, EC 3.1.3.5). Catalysed by 5'-nucleotidase: HUW48_12875, HUW48_16915; 5'/3'-nucleotidase: surE (HUW48_18015).
2. Guanosine <=> Guanine. Guanosine + Orthophosphate <=> Guanine + alpha-D-Ribose 1-phosphate (R02147, EC 2.4.2.1). Catalysed by purine-nucleoside phosphorylase: HUW48_06920; purine/pyrimidine-nucleoside phosphorylase: HUW48_03870.
3. Guanine => Xanthine. Guanine + H2O <=> Xanthine + Ammonia (R01676, EC 3.5.4.3). Catalysed by guanine deaminase: HUW48_13390.
4. Xanthine => Urate. Xanthine + NAD+ + H2O <=> Urate + NADH + H+ (R02103, EC 1.17.1.4). Catalysed by xanthine dehydrogenase YagR molybdenum-binding subunit: HUW48_08300, HUW48_13830; xanthine dehydrogenase YagS FAD-binding subunit: HUW48_08305, HUW48_13825; xanthine dehydrogenase YagT iron-sulfur-binding subunit: HUW48_08310, HUW48_13820.

Adenine ribonucleotide degradation, AMP => Urate (module M00958, partly present)
1. AMP => IMP. Reaction R00181. No gene is listed for this step.
2. IMP => Inosine. IMP + H2O <=> Inosine + Orthophosphate (R01126, EC 3.1.3.5). Catalysed by 5'-nucleotidase: HUW48_12875, HUW48_16915; 5'/3'-nucleotidase: surE.
3. From the substrate of step 1: AMP => Adenosine. AMP + H2O <=> Adenosine + Orthophosphate (R00183, EC 3.1.3.5). Catalysed by 5'-nucleotidase: HUW48_12875, HUW48_16915; 5'/3'-nucleotidase: surE.
4. Adenosine => Inosine. Reaction R01560. No gene is listed for this step.
5. Inosine <=> Hypoxanthine. Inosine + Orthophosphate <=> Hypoxanthine + alpha-D-Ribose 1-phosphate (R01863, EC 2.4.2.1). Catalysed by purine-nucleoside phosphorylase: HUW48_06920; purine/pyrimidine-nucleoside phosphorylase: HUW48_03870.
6. Hypoxanthine => Xanthine. Hypoxanthine + NAD+ + H2O <=> Xanthine + NADH + H+ (R01768, EC 1.17.1.4). Catalysed by xanthine dehydrogenase YagR molybdenum-binding subunit: HUW48_08300, HUW48_13830; xanthine dehydrogenase YagS FAD-binding subunit: HUW48_08305, HUW48_13825; xanthine dehydrogenase YagT iron-sulfur-binding subunit: HUW48_08310, HUW48_13820.
7. Xanthine => Urate. Reaction R02103 (HUW48_08300, HUW48_13830, HUW48_08305, HUW48_13825, HUW48_08310, HUW48_13820), as in step 4 of module M00959.

Further reactions
- D-Ribose 5-phosphate => 5-Phospho-alpha-D-ribose 1-diphosphate. ATP + D-Ribose 5-phosphate <=> AMP + 5-Phospho-alpha-D-ribose 1-diphosphate (R01049, EC 2.7.6.1). Catalysed by ribose-phosphate pyrophosphokinase: HUW48_01565.
- AMP => Adenine. AMP + H2O <=> Adenine + D-Ribose 5-phosphate (R00182, EC 3.2.2.4). Catalysed by AMP nucleosidase: HUW48_14775.
- Adenine => Hypoxanthine. Adenine + H2O <=> Hypoxanthine + Ammonia (R01244, EC 3.5.4.2). Catalysed by adenine deaminase: ade (HUW48_05925).
- Hypoxanthine => IMP. IMP + Diphosphate <=> Hypoxanthine + 5-Phospho-alpha-D-ribose 1-diphosphate (R01132, EC 2.4.2.8). Catalysed by hypoxanthine phosphoribosyltransferase: hpt (HUW48_05765).
- Adenine <=> Deoxyadenosine. Deoxyadenosine + Orthophosphate <=> Adenine + 2-Deoxy-D-ribose 1-phosphate (R02557, EC 2.4.2.1). Catalysed by purine-nucleoside phosphorylase: HUW48_06920.
- Deoxyadenosine => dAMP. ATP + Deoxyadenosine <=> ADP + dAMP (R02089, EC 2.7.1.76). Catalysed by deoxyadenosine/deoxycytidine kinase: HUW48_20735.
- dAMP <=> dADP. ATP + dAMP <=> ADP + dADP (R01547, EC 2.7.4.3). Catalysed by adenylate kinase: HUW48_05770.
- dAMP <=> Deoxyadenosine. dAMP + H2O <=> Deoxyadenosine + Orthophosphate (R02088, EC 3.1.3.5). Catalysed by 5'-nucleotidase: HUW48_12875, HUW48_16915; 5'/3'-nucleotidase: surE.
- Deoxyinosine <=> Hypoxanthine. Deoxyinosine + Orthophosphate <=> Hypoxanthine + 2-Deoxy-D-ribose 1-phosphate (R02748, EC 2.4.2.1). Catalysed by purine-nucleoside phosphorylase: HUW48_06920.
- Adenosine <=> Adenine. Adenosine + Orthophosphate <=> Adenine + alpha-D-Ribose 1-phosphate (R01561, EC 2.4.2.1). Catalysed by purine-nucleoside phosphorylase: HUW48_06920; purine/pyrimidine-nucleoside phosphorylase: HUW48_03870.
- Xanthine => Xanthosine 5'-phosphate. Xanthosine 5'-phosphate + Diphosphate <=> Xanthine + 5-Phospho-alpha-D-ribose 1-diphosphate (R02142, EC 2.4.2.8). Catalysed by hypoxanthine phosphoribosyltransferase: hpt.
- Xanthosine 5'-phosphate => Xanthosine. Xanthosine 5'-phosphate + H2O <=> Xanthosine + Orthophosphate (R02719, EC 3.1.3.5). Catalysed by 5'-nucleotidase: HUW48_12875, HUW48_16915; 5'/3'-nucleotidase: surE.
- Xanthosine <=> Xanthine. Xanthosine + Orthophosphate <=> Xanthine + alpha-D-Ribose 1-phosphate (R02297, EC 2.4.2.1). Catalysed by purine-nucleoside phosphorylase: HUW48_06920; purine/pyrimidine-nucleoside phosphorylase: HUW48_03870.
- Urea => HCO3- + Ammonia. Urea + 2 H2O <=> HCO3- + 2 Ammonia (R13420, EC 3.5.1.5). Catalysed by urease subunit beta: HUW48_16705.
- ATP => 3',5'-Cyclic AMP. ATP <=> 3',5'-Cyclic AMP + Diphosphate (R00089, EC 4.6.1.1). Catalysed by adenylate cyclase: HUW48_03235, HUW48_09885, HUW48_14495.
- Guanine => GMP. GMP + Diphosphate <=> Guanine + 5-Phospho-alpha-D-ribose 1-diphosphate (R01229, EC 2.4.2.8). Catalysed by hypoxanthine phosphoribosyltransferase: hpt.
- dGTP => dGMP. dGTP + H2O <=> dGMP + Diphosphate (R01855, EC 3.6.1.-). Catalysed by XTP/dITP diphosphohydrolase: HUW48_03655.
- dGMP <=> Deoxyguanosine. dGMP + H2O <=> Deoxyguanosine + Orthophosphate (R01968, EC 3.1.3.5). Catalysed by 5'-nucleotidase: HUW48_12875, HUW48_16915; 5'/3'-nucleotidase: surE.
- dGMP <=> dGDP. ATP + dGMP <=> ADP + dGDP (R02090, EC 2.7.4.8). Catalysed by guanylate kinase: gmk.
- N6-Succino-2-amino-2'-deoxyadenylate => dZMP. N6-Succino-2-amino-2'-deoxyadenylate <=> dZMP + Fumarate (R12851, EC 4.3.2.2). Catalysed by adenylosuccinate lyase: purB.
- dZMP => dZDP. dZMP + ATP <=> dZDP + ADP (R12852, EC 2.7.4.8). Catalysed by guanylate kinase: gmk.
- dZDP => dZTP. dZDP + ATP <=> dZTP + ADP (R12853, EC 2.7.4.6). Catalysed by nucleoside-diphosphate kinase: HUW48_02965.
- Deoxyguanosine <=> Guanine. Deoxyguanosine + Orthophosphate <=> Guanine + 2-Deoxy-D-ribose 1-phosphate (R01969, EC 2.4.2.1). Catalysed by purine-nucleoside phosphorylase: HUW48_06920.
- GTP => Guanosine 3'-diphosphate 5'-triphosphate. ATP + GTP <=> AMP + Guanosine 3'-diphosphate 5'-triphosphate (R00429, EC 2.7.6.5). Catalysed by GTP diphosphokinase / guanosine-3',5'-bis(diphosphate) 3'-diphosphatase: HUW48_21090.
- Guanosine 3'-diphosphate 5'-triphosphate <=> Guanosine 3',5'-bis(diphosphate). Guanosine 3'-diphosphate 5'-triphosphate + H2O <=> Guanosine 3',5'-bis(diphosphate) + Orthophosphate (R03409, EC 3.6.1.11, 3.6.1.40). Catalysed by exopolyphosphatase / guanosine-5'-triphosphate,3'-diphosphate pyrophosphatase: HUW48_16045, HUW48_20350.
- Guanosine 3',5'-bis(diphosphate) <=> GDP. Guanosine 3',5'-bis(diphosphate) + H2O <=> GDP + Diphosphate (R00336, EC 3.1.7.2). Catalysed by GTP diphosphokinase / guanosine-3',5'-bis(diphosphate) 3'-diphosphatase: HUW48_21090.
- GTP => 3',5'-Cyclic GMP. GTP <=> 3',5'-Cyclic GMP + Diphosphate (R00434, EC 4.6.1.1). Catalysed by adenylate cyclase: HUW48_03235, HUW48_09885, HUW48_14495.
- IDP <=> ITP. ATP + IDP <=> ADP + ITP (R00722, EC 2.7.4.6). Catalysed by nucleoside-diphosphate kinase: HUW48_02965.
- ITP => IMP. ITP + H2O <=> IMP + Diphosphate (R00720, EC 3.6.1.66). Catalysed by XTP/dITP diphosphohydrolase: HUW48_03655.
- ADP-ribose => D-Ribose 5-phosphate. ADP-ribose + H2O <=> AMP + D-Ribose 5-phosphate (R01054, EC 3.6.1.13, 3.6.1.-). Catalysed by ADP-ribose diphosphatase: HUW48_04590.
- alpha-D-Ribose 1-phosphate <=> D-Ribose 5-phosphate (R01057, EC 5.4.2.2). Catalysed by phosphoglucomutase: HUW48_05205.
- XTP => Xanthosine 5'-phosphate. XTP + H2O <=> Xanthosine 5'-phosphate + Diphosphate (R02720, EC 3.6.1.66). Catalysed by XTP/dITP diphosphohydrolase: HUW48_03655.
- dIDP <=> dITP. ATP + dIDP <=> ADP + dITP (R03530, EC 2.7.4.6). Catalysed by nucleoside-diphosphate kinase: HUW48_02965.
- dITP => 2'-Deoxyinosine 5'-phosphate. dITP + H2O <=> 2'-Deoxyinosine 5'-phosphate + Diphosphate (R03531, EC 3.6.1.66). Catalysed by XTP/dITP diphosphohydrolase: HUW48_03655.
- 3'-AMP => Adenosine. 3'-AMP + H2O <=> Adenosine + Orthophosphate (R01562, EC 3.1.3.6). Catalysed by 5'/3'-nucleotidase: surE.
- Guanosine 3'-phosphate => Guanosine. Guanosine 3'-phosphate + H2O <=> Guanosine + Orthophosphate (R02148, EC 3.1.3.6). Catalysed by 5'/3'-nucleotidase: surE.
- Sulfate => Adenylyl sulfate. ATP + Sulfate <=> Diphosphate + Adenylyl sulfate (R00529, EC 2.7.7.4). Catalysed by sulfate adenylyltransferase subunit 1: cysN (HUW48_05865); sulfate adenylyltransferase subunit 2: cysD (HUW48_05870).
- Adenylyl sulfate => 3'-Phosphoadenylyl sulfate. ATP + Adenylyl sulfate <=> ADP + 3'-Phosphoadenylyl sulfate (R00509, EC 2.7.1.25). Catalysed by adenylylsulfate kinase: cysC (HUW48_05875).

Modules complete in this genome
- De novo purine biosynthesis, PRPP + glutamine => IMP (M00048)
- Adenine ribonucleotide biosynthesis, IMP => ADP,ATP (M00049)
- Guanine ribonucleotide biosynthesis, IMP => GDP,GTP (M00050)
- Deoxyribonucleotide biosynthesis, ADP/GDP/CDP/UDP => dATP/dGTP/dCTP/dUTP (M00053)
- PRPP biosynthesis, ribose-5P => PRPP (M00005)
- Guanine ribonucleotide degradation, GMP => Urate (M00959)
